MapMan bin: Amino acid metabolism > degradation > threonine > threonine dehydratase
Species: Galdieria sulphuraria
Database: MapMan bin assignment (Mercator4 X4, Ensembl Plants 39)
Identifier: 4.2.5.2
Parent bin: Amino acid metabolism > degradation > threonine

Genes assigned to this bin (1):
- Gasu_26990 (threonine dehydratase)
